L3mbtl3
Organism: Mus musculus (translated from human by orthology)
Evidence: text mining, prediction, high-throughput screens or automatic expansion of pathway diagrams; not curated as such by hand
Identifier: Q8BLB7
Protein name: Lethal(3)malignant brain tumor-like protein 3

Text-mined or predicted regulation:
1. E2f4 (Transcription factor E2F4) regulates transcription of L3mbtl3 [HTRIdb, PAZAR, DoRothEA confidence D; PMID 17531812]
2. Transcription factors without a cited paper, each regulates transcription of L3mbtl3: Cebpa, Ctcf, Egr1, Esr1, Foxa1, Gata2, Hnf4a, Stat1 [PAZAR, DoRothEA confidence D]; Kmt2a [ARACNe-GTEx, ReMap, DoRothEA confidence C]; Rara [ReMap, DoRothEA confidence D]